Pathway: Tryptophan metabolism - Streptomyces phytohabitans
KEGG pathway spih00380
Organism: Streptomyces phytohabitans (Prokaryotes > Bacteria > Actinomycetota > Streptomyces)
Derived from the reference map by orthology, which does not show that the pathway is active here.
Only part of this genome's gene assignments is listed here.
Class: Metabolism > Amino acid metabolism

## Reactions
  3-Hydroxy-L-kynurenine => 3-Hydroxyanthranilate. 3-Hydroxy-L-kynurenine + H2O <=> 3-Hydroxyanthranilate + L-Alanine (R02668, EC 3.7.1.3). Catalysed by kynureninase: kynU (ABXR15_14250).
  5-Hydroxy-L-tryptophan => Serotonin. 5-Hydroxy-L-tryptophan <=> Serotonin + CO2 (R02701, EC 4.1.1.28). Catalysed by aromatic-L-amino-acid/L-tryptophan decarboxylase: ABXR15_02120.
  L-Tryptophan => Tryptamine. L-Tryptophan <=> Tryptamine + CO2 (R00685, EC 4.1.1.105, 4.1.1.28). Catalysed by aromatic-L-amino-acid/L-tryptophan decarboxylase: ABXR15_02120.
  3-Hydroxyanthranilate => Cinnavalininate. 2 3-Hydroxyanthranilate + 4 Oxygen <=> Cinnavalininate + 2 Superoxide + 2 Hydrogen peroxide + 2 H+ (R02670, EC 1.11.1.21). Catalysed by catalase-peroxidase: katG (ABXR15_20760).
  (Indol-3-yl)acetamide => Indole-3-acetate. (Indol-3-yl)acetamide + H2O <=> Indole-3-acetate + Ammonia (R03096, EC 3.5.1.4). Catalysed by amidase: ABXR15_09140.
  L-Formylkynurenine => Formylanthranilate. L-Formylkynurenine + H2O <=> Formylanthranilate + L-Alanine (R03936, EC 3.7.1.3). Catalysed by kynureninase: kynU.
  L-Kynurenine => Anthranilate. L-Kynurenine + H2O <=> Anthranilate + L-Alanine (R00987, EC 3.7.1.3). Catalysed by kynureninase: kynU.
  2-Oxoadipate => Glutaryl-CoA. 2-Oxoadipate + CoA + NAD+ <=> Glutaryl-CoA + CO2 + NADH + H+ (R01933, EC 1.2.1.-). Catalysed by dihydrolipoyl dehydrogenase: lpdA (ABXR15_21385).
  Crotonoyl-CoA => (S)-3-Hydroxybutanoyl-CoA. (S)-3-Hydroxybutanoyl-CoA <=> Crotonoyl-CoA + H2O (R03026, EC 4.2.1.17). Catalysed by enoyl-CoA hydratase: ABXR15_06625; 3-hydroxyacyl-CoA dehydrogenase / enoyl-CoA hydratase / 3-hydroxybutyryl-CoA epimerase: ABXR15_02135.
  (S)-3-Hydroxybutanoyl-CoA => Acetoacetyl-CoA. (S)-3-Hydroxybutanoyl-CoA + NAD+ <=> Acetoacetyl-CoA + NADH + H+ (R01975, EC 1.1.1.35). Catalysed by 3-hydroxyacyl-CoA dehydrogenase / enoyl-CoA hydratase / 3-hydroxybutyryl-CoA epimerase: ABXR15_02135.
  Acetoacetyl-CoA => Acetyl-CoA. 2 Acetyl-CoA <=> CoA + Acetoacetyl-CoA (R00238, EC 2.3.1.9). Catalysed by acetyl-CoA C-acetyltransferase: ABXR15_02140.
  5-Hydroxykynurenine => 5-Hydroxykynurenamine. 5-Hydroxykynurenamine + CO2 <=> 5-Hydroxykynurenine (R04909, EC 4.1.1.28). Catalysed by aromatic-L-amino-acid/L-tryptophan decarboxylase: ABXR15_02120.
